A KEGG organism pathway
Organism: Thioalkalivibrio sulfidiphilus (Prokaryotes > Bacteria > other Gammaproteobacteria > Thioalkalivibrio)
Projected from a reference pathway through KEGG orthologs, so not all of it need apply to this organism.

## Genes
  Tgr7_0483: type I secretion outer membrane protein, TolC [K12340]
  Tgr7_1733: outer membrane efflux protein [K12340]
  Tgr7_0225: general secretion pathway protein D [K02453]
  Tgr7_0224: general secretion pathway protein C [K02452]
  Tgr7_0227: general secretion pathway protein F [K02455]
  Tgr7_0231: general secretion pathway protein G [K02456]
  Tgr7_0232: general secretion pathway protein H [K02457]
  Tgr7_0233: general secretion pathway protein I [K02458]
  Tgr7_0234: general secretion pathway protein J [K02459]
  Tgr7_0235: General secretion pathway protein K [K02460]
  Tgr7_0236: general secretion pathway protein L [K02461]
  Tgr7_0237: General secretion pathway M protein [K02462]
  Tgr7_0226: general secretory pathway protein E [K02454; EC 7.4.2.8]
  Tgr7_2066: preprotein translocase subunit SecD [K03072]
  Tgr7_2065: preprotein translocase subunit SecF [K03074]
  Tgr7_2337: preprotein translocase subunit SecE [K03073]
  Tgr7_0985: preprotein translocase, SecG subunit [K03075]
  Tgr7_2304: preprotein translocase subunit SecY [K03076]
  Tgr7_2067: preprotein translocase, YajC subunit [K03210]
  Tgr7_3318: protein translocase subunit YidC [K03217]
  Tgr7_0779: preprotein translocase, SecA subunit [K03070; EC 7.4.2.8]
  Tgr7_2988: signal recognition particle-docking protein FtsY [K03110]
  Tgr7_3282: preprotein translocase subunit SecB [K03071]
  Tgr7_0845: signal recognition particle protein [K03106; EC 3.6.5.4]
  Tgr7_0219: twin-arginine translocation protein, TatA/E family subunit [K03116]
  Tgr7_0220: twin-arginine translocation protein, TatB subunit [K03117]
  Tgr7_0221: Sec-independent protein translocase, TatC subunit [K03118]

The pathway described above: Bacterial secretion system - Thioalkalivibrio sulfidiphilus
KEGG pathway tgr03070
Class: Environmental Information Processing > Membrane transport

Gram-negative bacteria secrete a wide range of proteins whose functions include biogenesis of organelles, such as pilli and flagella, nutrient acquisition, virulence, and efflux of drugs and other toxins. Six distinct secretion systems have been shown to mediate protein export through the inner and outer membranes of Gram-negative bacteria. These pathways are highly conserved throughout the Gram-negative bacterial species. In Gram-positive bacteria, secreted proteins are commonly translocated across the single membrane by the Sec pathway or the two-arginine (Tat) pathway.
